IMP biosynthesis via de novo pathway in Hujiaoplasma nucleasis

Class: Purine metabolism. Proteins placed by automatic annotation (unreviewed entries).

Sub-pathway: 5-amino-1-(5-phospho-D-ribosyl)imidazole-4-carboxamide from 5-amino-1-(5-phospho-D-ribosyl)imidazole-4-carboxylate
Step 2 of 2: adenylosuccinate lyase (EC 4.3.2.2). Genes: HF295_07935 (A0A7L6N3D6)
  N(6)-(1,2-dicarboxyethyl)-AMP = fumarate + AMP [RHEA:16853]
  (2S)-2-[5-amino-1-(5-phospho-beta-D-ribosyl)imidazole-4-carboxamido]succinate = 5-amino-1-(5-phospho-beta-D-ribosyl)imidazole-4-carboxamide + fumarate [RHEA:23920]
